Fatty acid biosynthesis in Streptomyces indicus

Class: Lipid metabolism. Proteins placed by automatic annotation (unreviewed entries).

Member: beta-ketoacyl-[acyl-carrier-protein] synthase III (EC 2.3.1.180). Genes: SAMN05421806_106178 (A0A1G9AVL4), fabH (SAMN05421806_12420, A0A1G9IKJ4)
  malonyl-[ACP] + acetyl-CoA + H(+) = 3-oxobutanoyl-[ACP] + CO2 + CoA [RHEA:12080]
Member: 3-oxoacyl-[acyl-carrier-protein] reductase (EC 1.1.1.100). Genes: SAMN05421806_1132 (A0A1G9FAB3)
  a (3R)-hydroxyacyl-[ACP] + NADP(+) = a 3-oxoacyl-[ACP] + NADPH + H(+) [RHEA:17397]
Member: beta-ketoacyl-[acyl-carrier-protein] synthase I (EC 2.3.1.41); beta-ketoacyl-[acyl-carrier-protein] synthase II (EC 2.3.1.179). Genes: SAMN05421806_12418 (A0A1G9IK77)
  a fatty acyl-[ACP] + malonyl-[ACP] + H(+) = a 3-oxoacyl-[ACP] + holo-[ACP] + CO2 [RHEA:22836]
  (9Z)-hexadecenoyl-[ACP] + malonyl-[ACP] + H(+) = 3-oxo-(11Z)-octadecenoyl-[ACP] + holo-[ACP] + CO2 [RHEA:55040]
Other members. Genes: acpP (SAMN05421806_12419, A0A1G9IK96)
